Organism: Cucumis sativus
Source: MapMan bin assignment (MapMan store resource 536)

Genes assigned to this bin (1):
- csav3_6g002450

MapMan bin: Coenzyme metabolism > chlorophyll metabolism > chlorophyll catabolism > chlorophyll dephytylase (CLD)
Identifier: 7.13.2.2
Parent bin: Coenzyme metabolism > chlorophyll metabolism > chlorophyll catabolism
